DTDP-L-rhamnose biosynthesis in Photobacterium proteolyticum

Class: Carbohydrate biosynthesis. Proteins placed by automatic annotation (unreviewed entries).

Member: dTDP-4-dehydrorhamnose 3,5-epimerase (EC 5.1.3.13). Genes: BIT28_18945 (A0A1Q9GNC1)
  dTDP-4-dehydro-6-deoxy-alpha-D-glucose = dTDP-4-dehydro-beta-L-rhamnose [RHEA:16969]
Member: dTDP-4-dehydrorhamnose reductase (EC 1.1.1.133). Genes: BIT28_18940 (A0A1Q9GN67)
  dTDP-beta-L-rhamnose + NADP(+) = dTDP-4-dehydro-beta-L-rhamnose + NADPH + H(+) [RHEA:21796]
